Pathway: Valine, leucine and isoleucine biosynthesis - Dietzia sp. JS16-p6b
KEGG pathway diz00290
Organism: Dietzia sp. JS16-p6b (Prokaryotes > Bacteria > Actinomycetota > Dietzia)
Genes are placed on KEGG's reference pathway by orthology. The organism may not use every step.
Class: Metabolism > Amino acid metabolism

[Valine/isoleucine biosynthesis, pyruvate => valine / 2-oxobutanoate => isoleucine (module M00019, complete in this genome)]
1) Pyruvate => (S)-2-Acetolactate. (S)-2-Acetolactate + CO2 <=> 2 Pyruvate (R00226, EC 2.2.1.6). Catalysed by acetolactate synthase I/II/III large subunit: CT688_09440; acetolactate synthase I/III small subunit: CT688_09435.
2) (S)-2-Acetolactate <=> 3-Hydroxy-3-methyl-2-oxobutanoic acid (R05071, EC 1.1.1.86). Catalysed by ketol-acid reductoisomerase: CT688_09430.
3) 3-Hydroxy-3-methyl-2-oxobutanoic acid <=> (R)-2,3-Dihydroxy-3-methylbutanoate. (R)-2,3-Dihydroxy-3-methylbutanoate + NADP+ <=> 3-Hydroxy-3-methyl-2-oxobutanoic acid + NADPH + H+ (R04440, EC 1.1.1.86). Catalysed by ketol-acid reductoisomerase: CT688_09430.
Alternative to steps 2-3: (S)-2-Acetolactate => (R)-2,3-Dihydroxy-3-methylbutanoate. (R)-2,3-Dihydroxy-3-methylbutanoate + NADP+ <=> (S)-2-Acetolactate + NADPH + H+ (R04439, EC 1.1.1.86). Catalysed by ketol-acid reductoisomerase: CT688_09430.
4) (R)-2,3-Dihydroxy-3-methylbutanoate => 3-Methyl-2-oxobutanoic acid. (R)-2,3-Dihydroxy-3-methylbutanoate <=> 3-Methyl-2-oxobutanoic acid + H2O (R04441, EC 4.2.1.9). Catalysed by dihydroxy-acid dehydratase: CT688_09455, ilvD (CT688_10030).
5) 3-Methyl-2-oxobutanoic acid => L-Valine. L-Valine + 2-Oxoglutarate <=> 3-Methyl-2-oxobutanoic acid + L-Glutamate (R01214, EC 2.6.1.42). Catalysed by branched-chain amino acid aminotransferase: CT688_06160, CT688_06230.
6) New starting compound: 2-Oxobutanoate => (S)-2-Aceto-2-hydroxybutanoate. Pyruvate + 2-Oxobutanoate <=> (S)-2-Aceto-2-hydroxybutanoate + CO2 (R08648, EC 2.2.1.6). Catalysed by acetolactate synthase I/II/III large subunit: CT688_09440; acetolactate synthase I/III small subunit: CT688_09435.
7) (S)-2-Aceto-2-hydroxybutanoate <=> (R)-3-Hydroxy-3-methyl-2-oxopentanoate (R05069, EC 1.1.1.86). Catalysed by ketol-acid reductoisomerase: CT688_09430.
8) (R)-3-Hydroxy-3-methyl-2-oxopentanoate <=> (R)-2,3-Dihydroxy-3-methylpentanoate. (R)-2,3-Dihydroxy-3-methylpentanoate + NADP+ <=> (R)-3-Hydroxy-3-methyl-2-oxopentanoate + NADPH + H+ (R05068, EC 1.1.1.86). Catalysed by ketol-acid reductoisomerase: CT688_09430.
9) (R)-2,3-Dihydroxy-3-methylpentanoate => (S)-3-Methyl-2-oxopentanoic acid. (R)-2,3-Dihydroxy-3-methylpentanoate <=> (S)-3-Methyl-2-oxopentanoic acid + H2O (R05070, EC 4.2.1.9). Catalysed by dihydroxy-acid dehydratase: CT688_09455, ilvD.
10) (S)-3-Methyl-2-oxopentanoic acid => L-Isoleucine. L-Isoleucine + 2-Oxoglutarate <=> (S)-3-Methyl-2-oxopentanoic acid + L-Glutamate (R02199, EC 2.6.1.42). Catalysed by branched-chain amino acid aminotransferase: CT688_06160, CT688_06230.

[Leucine biosynthesis, 2-oxoisovalerate => 2-oxoisocaproate (module M00432, complete in this genome)]
1) 3-Methyl-2-oxobutanoic acid + Acetyl-CoA => alpha-Isopropylmalate. alpha-Isopropylmalate + CoA <=> Acetyl-CoA + 3-Methyl-2-oxobutanoic acid + H2O (R01213, EC 2.3.3.13). Catalysed by 2-isopropylmalate synthase: leuA (CT688_01980).
2) alpha-Isopropylmalate <=> (2R,3S)-3-Isopropylmalate. alpha-Isopropylmalate <=> 2-Isopropylmaleate + H2O (R03968, EC 4.2.1.33). Catalysed by 3-isopropylmalate/(R)-2-methylmalate dehydratase large subunit: CT688_02035, leuC (CT688_09335); 3-isopropylmalate/(R)-2-methylmalate dehydratase small subunit: CT688_02030, leuD (CT688_09330). Then: (2R,3S)-3-Isopropylmalate <=> 2-Isopropylmaleate + H2O (R04001, EC 4.2.1.33). Catalysed by 3-isopropylmalate/(R)-2-methylmalate dehydratase large subunit: CT688_02035, leuC; 3-isopropylmalate/(R)-2-methylmalate dehydratase small subunit: CT688_02030, leuD.
3) (2R,3S)-3-Isopropylmalate => 4-Methyl-2-oxopentanoate. (2R,3S)-3-Isopropylmalate + NAD+ <=> (2S)-2-Isopropyl-3-oxosuccinate + NADH + H+ (R04426, EC 1.1.1.85). Catalysed by 3-isopropylmalate dehydrogenase: CT688_09405. Then: 4-Methyl-2-oxopentanoate + CO2 <=> (2S)-2-Isopropyl-3-oxosuccinate (R01652). Non-enzymatic.

[Isoleucine biosynthesis, pyruvate => 2-oxobutanoate (module M00535, partly present)]
1) Pyruvate => (R)-2-Methylmalate. Reaction R07399. No gene is listed for this step.
2) (R)-2-Methylmalate => 2-Methylmaleate. (R)-2-Methylmalate <=> 2-Methylmaleate + H2O (R03896, EC 4.2.1.35). Catalysed by 3-isopropylmalate/(R)-2-methylmalate dehydratase large subunit: CT688_02035, leuC; 3-isopropylmalate/(R)-2-methylmalate dehydratase small subunit: CT688_02030, leuD.
3) 2-Methylmaleate => D-erythro-3-Methylmalate. 2-Methylmaleate + H2O <=> D-erythro-3-Methylmalate (R03898, EC 4.2.1.35). Catalysed by 3-isopropylmalate/(R)-2-methylmalate dehydratase large subunit: CT688_02035, leuC; 3-isopropylmalate/(R)-2-methylmalate dehydratase small subunit: CT688_02030, leuD.
4) D-erythro-3-Methylmalate => 2-Oxobutanoate. 2-Oxobutanoate + CO2 + NADH + H+ <=> D-erythro-3-Methylmalate + NAD+ (R00994, EC 1.1.1.85). Catalysed by 3-isopropylmalate dehydrogenase: CT688_09405.

[Further reactions]
L-Threonine => 2-Oxobutanoate. L-Threonine <=> 2-Oxobutanoate + Ammonia (R00996, EC 4.3.1.19). Catalysed by threonine dehydratase: CT688_06565.
3-Methyl-2-oxobutanoic acid <=> L-Valine. L-Valine + Pyruvate <=> 3-Methyl-2-oxobutanoic acid + L-Alanine (R01215, EC 2.6.1.66). Catalysed by alanine-synthesizing transaminase: CT688_14510, CT688_15995.
L-Leucine <=> 4-Methyl-2-oxopentanoate. L-Leucine + 2-Oxoglutarate <=> 4-Methyl-2-oxopentanoate + L-Glutamate (R01090, EC 2.6.1.42). Catalysed by branched-chain amino acid aminotransferase: CT688_06160, CT688_06230.

[Compounds on the reference map, across all species]
Pyruvate; Acetyl-CoA; 2-Oxobutanoate; L-Leucine; 3-Methyl-2-oxobutanoic acid; L-Valine; L-Threonine; 4-Methyl-2-oxopentanoate; L-Isoleucine; (S)-3-Methyl-2-oxopentanoic acid; 2-Methylmaleate; alpha-Isopropylmalate; (R)-2-Methylmalate; 2-Isopropylmaleate; 3-Hydroxy-3-methyl-2-oxobutanoic acid; (2S)-2-Isopropyl-3-oxosuccinate; (R)-2,3-Dihydroxy-3-methylbutanoate; (2R,3S)-3-Isopropylmalate; (S)-2-Aceto-2-hydroxybutanoate; (R)-2,3-Dihydroxy-3-methylpentanoate; (S)-2-Acetolactate; D-erythro-3-Methylmalate; (R)-3-Hydroxy-3-methyl-2-oxopentanoate

[Modules complete in this genome]
Valine/isoleucine biosynthesis, pyruvate => valine / 2-oxobutanoate => isoleucine (M00019)
Isoleucine biosynthesis, threonine => 2-oxobutanoate => isoleucine (M00570)
Leucine biosynthesis, 2-oxoisovalerate => 2-oxoisocaproate (M00432)

[Related pathways]
Glycine, serine and threonine metabolism; Valine, leucine and isoleucine degradation; Pyruvate metabolism
